EMBL GEMs Carnobacterium funditum DSM 5970 pf3: Fatty Acid Metabolism
Organism: Carnobacterium funditum DSM 5970 pf3
3 reactions.
The model file names no subsystems; reactions are grouped by the subsystem or pathway that their identifiers have in BiGG, VMH, KEGG or MetaCyc, so a group may be only a fragment of its pathway.

- ATP + 9 CoA + 7 FAD + 8 H2O + 8 NAD+ + Octadecenoate (n-C18:1) -> 9 Acetyl-CoA + AMP + 7 FADH2 + 8 H+ + 8 NADH + Diphosphate in the cytosol. FAO10, no gene assigned.
- ATP + 8 CoA + 6 FAD + 7 H2O + Hexadecenoate (n-C16:1) + 7 NAD+ -> 8 Acetyl-CoA + AMP + 6 FADH2 + 7 H+ + 7 NADH + Diphosphate in the cytosol. FAO11, no gene assigned.
- H2O + Phosphatidyl 1D myo inositol -> 1,2-Diacyl-sn-glycerol (dihexadecanoyl, n-C16:0) + H+ + 1D-myo-Inositol 1-phosphate in the cytosol. PLCD, no gene assigned.